Organism: Sulfurihydrogenibium azorense Az-Fu1, genome GCF_000021545.1 (Aquificota); 5 of 12 orthologous groups of one pathway present.

- RlmK, 23S rRNA G2069 N7-methylase RlmK or C1962 C5-methylase RlmI (COG1092; EC 2.1.1.264): SULAZ_RS05040 (WP_012674753.1, 390 aa)
  guanosine(2069) in 23S rRNA + S-adenosyl-L-methionine = N(2)-methylguanosine(2069) in 23S rRNA + S-adenosyl-L-homocysteine + H(+)
- RlmN, 23S rRNA A2503 and tRNA A37 adenine C2-methylase RlmN (COG0820; EC 2.1.1.192): SULAZ_RS00620 (WP_012674378.1, 353 aa), SULAZ_RS01285 (WP_012674286.1, 276 aa)
  (1) adenosine(2503) in 23S rRNA + 2 reduced [2Fe-2S]-[ferredoxin] + 2 S-adenosyl-L-methionine = 2-methyladenosine(2503) in 23S rRNA + 5'-deoxyadenosine + L-methionine + 2 oxidized [2Fe-2S]-[ferredoxin] + S-adenosyl-L-homocysteine. (2) adenosine(37) in tRNA + 2 reduced [2Fe-2S]-[ferredoxin] + 2 S-adenosyl-L-methionine = 2-methyladenosine(37) in tRNA + 5'-deoxyadenosine + L-methionine + 2 oxidized [2Fe-2S]-[ferredoxin] + S-adenosyl-L-homocysteine
- RlhA, 23S rRNA C2501 and tRNA U34 5'-hydroxylation protein RlhA/YrrN/YrrO (COG0826): SULAZ_RS05460 (WP_012674480.1, 410 aa)
- RluA, 23S rRNA- or tRNA-specific pseudouridine synthase RluA (COG0564; EC 5.4.99.28;EC 5.4.99.29): SULAZ_RS03495 (WP_012674881.1, 271 aa), SULAZ_RS07035 (WP_012674519.1, 318 aa)
  uridine(32) in tRNA = pseudouridine(32) in tRNA; uridine(746) in 23S rRNA = pseudouridine(746) in 23S rRNA
- YhaM, 23S rRNA maturation 3'-5' exoribonuclease YhaM (COG3481): SULAZ_RS02700 (WP_012674836.1, 157 aa)
Not found in this genome: RlmE (COG0293), RlmF (COG3129), RlmH (COG1576), RlmJ (COG2961), RlmL (COG0116), RlmM (COG2933), MrnC (COG1939)

Pathway or system: 23S rRNA modification.
